One subsystem of EMBL GEMs Actinomyces glycerinitolerans, a genome-scale metabolic model of Actinomyces glycerinitolerans: 3 reactions and 7 genes.
The model file names no subsystems; reactions are grouped by the subsystem or pathway that their identifiers have in BiGG, VMH, KEGG or MetaCyc, so a group may be only a fragment of its pathway.

1. Fumarate reductase / succinate dehydrogenase (irreversible) (periplasmic, membrane potential dissipating)
   Menaquinone 8 [cytosol] + Succinate [cytosol] + 2 H+ [periplasm] => Fumarate [cytosol] + 2 H+ [cytosol] + Menaquinol 8 [cytosol]
   Genes: WP_073327481.1 and WP_073327482.1 and WP_073327838.1

2. Inositol 2-dehydrogenase, EC 1.1.1.18
   Myo-Inositol + Nicotinamide adenine dinucleotide => H+ + Nicotinamide adenine dinucleotide - reduced + 2-Inosose  (cytosol)
   Genes: WP_073327087.1 or WP_073327200.1 or WP_073333655.1

3. Pyruvate,phosphate dikinase., EC 2.7.9.1
   ATP + Phosphate + Pyruvate => AMP + H+ + Phosphoenolpyruvate + Diphosphate  (cytosol)
   Genes: WP_073330526.1

Genes: WP_073327481.1, WP_073327482.1, WP_073327838.1, WP_073327087.1, WP_073327200.1, WP_073333655.1, WP_073330526.1

Subsystem: Central Metabolism